Coenzyme metabolism > S-adenosyl methionine (SAM) cycle
Daucus carota, MapMan bin assignment (PLAZA 5.0)

Identifier: 7.3
Parent bin: Coenzyme metabolism
Child terms with annotated genes: Coenzyme metabolism > S-adenosyl methionine (SAM) cycle > S-adenosyl methionine synthetase (9); Coenzyme metabolism > S-adenosyl methionine (SAM) cycle > S-adenosyl homocysteine hydrolase (3)

Coenzyme metabolism > S-adenosyl methionine (SAM) cycle > S-adenosyl methionine synthetase (9):
DCAR_002546, DCAR_012307, DCAR_012308, DCAR_018249, DCAR_024999, DCAR_025301, DCAR_026957, DCAR_029829, DCAR_030427

Coenzyme metabolism > S-adenosyl methionine (SAM) cycle > S-adenosyl homocysteine hydrolase (3):
- DCAR_015889
- DCAR_024107
- DCAR_026653
